Alpha-ribazole biosynthesis in Hymenobacter crusticola

Class: Nucleoside biosynthesis. Proteins placed by automatic annotation (unreviewed entries).

Sub-pathway: alpha-ribazole from 5,6-dimethylbenzimidazole
Step 1 of 2: nicotinate-nucleotide--dimethylbenzimidazole phosphoribosyltransferase (EC 2.4.2.21). Genes: cobT (BXP70_24850, A0A243W6M0)
  5,6-dimethylbenzimidazole + nicotinate beta-D-ribonucleotide = alpha-ribazole 5'-phosphate + nicotinate + H(+) [RHEA:11196]
